Dimethylallyl diphosphate biosynthesis in Anaerostipes caccae L1-92

Class: Isoprenoid biosynthesis. Proteins placed by automatic annotation (unreviewed entries).

Sub-pathway: dimethylallyl diphosphate from (2E)-4-hydroxy-3-methylbutenyl diphosphate
Step 1 of 1: 4-hydroxy-3-methylbut-2-enyl diphosphate reductase (EC 1.17.7.4). Genes: ispH (ANACAC_03648, B0MJ43)
  isopentenyl diphosphate + 2 oxidized [2Fe-2S]-[ferredoxin] + H2O = (2E)-4-hydroxy-3-methylbut-2-enyl diphosphate + 2 reduced [2Fe-2S]-[ferredoxin] + 2 H(+) [RHEA:24488]
  dimethylallyl diphosphate + 2 oxidized [2Fe-2S]-[ferredoxin] + H2O = (2E)-4-hydroxy-3-methylbut-2-enyl diphosphate + 2 reduced [2Fe-2S]-[ferredoxin] + 2 H(+) [RHEA:24825]
